Coenzyme A biosynthesis in Microbacterium aerolatum

Class: Cofactor biosynthesis. Proteins placed by automatic annotation (unreviewed entries).

Sub-pathway: CoA from (R)-pantothenate
Step 1 of 5: pantothenate kinase (EC 2.7.1.33). Genes: coaA (MAE01_13830, A0A511AJX2)
  (R)-pantothenate + ATP = (R)-4'-phosphopantothenate + ADP + H(+) [RHEA:16373]
Step 3 of 5: phosphopantothenoylcysteine decarboxylase (EC 4.1.1.36); phosphopantothenate--cysteine ligase (CTP) (EC 6.3.2.5). Genes: coaBC (MAE01_09240, A0A511AC44)
  N-[(R)-4-phosphopantothenoyl]-L-cysteine + H(+) = (R)-4'-phosphopantetheine + CO2 [RHEA:16793]
  (R)-4'-phosphopantothenate + L-cysteine + CTP = N-[(R)-4-phosphopantothenoyl]-L-cysteine + CMP + diphosphate + H(+) [RHEA:19397]
Step 4 of 5: pantetheine-phosphate adenylyltransferase (EC 2.7.7.3). Genes: coaD (MAE01_10950, A0A511ACN4)
  (R)-4'-phosphopantetheine + ATP + H(+) = 3'-dephospho-CoA + diphosphate [RHEA:19801]
Step 5 of 5: dephospho-CoA kinase (EC 2.7.1.24). Genes: coaE (MAE01_20140, A0A511AFA7)
  3'-dephospho-CoA + ATP = ADP + CoA + H(+) [RHEA:18245]
